Organism: Halocynthiibacter styelae. Proteins placed by automatic annotation (unreviewed entries).

Sub-pathway: XMP from xanthine
Step 1 of 1: xanthine phosphoribosyltransferase (EC 2.4.2.22); hypoxanthine phosphoribosyltransferase (EC 2.4.2.8). Genes: gpt (H1D41_00240, A0A8J7ID19)
  XMP + diphosphate = xanthine + 5-phospho-alpha-D-ribose 1-diphosphate [RHEA:10800]
  GMP + diphosphate = guanine + 5-phospho-alpha-D-ribose 1-diphosphate [RHEA:25424]
  IMP + diphosphate = hypoxanthine + 5-phospho-alpha-D-ribose 1-diphosphate [RHEA:17973]

Pathway: XMP biosynthesis via salvage pathway (purine metabolism) in Halocynthiibacter styelae.
